# Solute transport > channels > MIP family > Nodulin-26-like intrinsic protein (NIP)

Organism: Asparagus officinalis
Source: MapMan bin assignment (PLAZA 5.0)

Genes assigned to this bin (6):
- evm.TU.AsparagusV1_04.2160.V1.1
- evm.TU.AsparagusV1_06.657.V1.1
- evm.TU.AsparagusV1_08.2144.V1.1
- evm.TU.AsparagusV1_03.234.V1.1
- evm.TU.AsparagusV1_03.64.V1.1
- evm.TU.AsparagusV1_01.1398.V1.1

Identifier: 24.3.1.1
Parent bin: Solute transport > channels > MIP family
